MapMan bin: Multi-process regulation > phosphatidylinositol and inositol phosphate system > biosynthesis > phosphatidylinositol kinase activities
Species: Selaginella moellendorffii
Database: MapMan bin assignment (PLAZA 5.0)
Identifier: 27.5.1.4
Parent bin: Multi-process regulation > phosphatidylinositol and inositol phosphate system > biosynthesis
Child terms with annotated genes: Multi-process regulation > phosphatidylinositol and inositol phosphate system > biosynthesis > phosphatidylinositol kinase activities > phosphatidylinositol 3-kinase (VPS34) (3); Multi-process regulation > phosphatidylinositol and inositol phosphate system > biosynthesis > phosphatidylinositol kinase activities > phosphatidylinositol 4-kinase activities (7); Multi-process regulation > phosphatidylinositol and inositol phosphate system > biosynthesis > phosphatidylinositol kinase activities > phosphatidylinositol 4-phosphate 5-kinase (PIP5K) (3); Multi-process regulation > phosphatidylinositol and inositol phosphate system > biosynthesis > phosphatidylinositol kinase activities > phosphatidylinositol 3-phosphate 5-kinase (FAB1) (2); Multi-process regulation > phosphatidylinositol and inositol phosphate system > biosynthesis > phosphatidylinositol kinase activities > phosphatidylinositol 3,5-bisphosphate biosynthesis scaffold protein (VAC14) (1)

Multi-process regulation > phosphatidylinositol and inositol phosphate system > biosynthesis > phosphatidylinositol kinase activities > phosphatidylinositol 3-kinase (VPS34) (3):
SMO134G0165 SMO165G0116 SMO228G0017

Multi-process regulation > phosphatidylinositol and inositol phosphate system > biosynthesis > phosphatidylinositol kinase activities > phosphatidylinositol 4-kinase activities (7):
- SMO114G0116
- SMO116G0267
- SMO117G0320
- SMO134G0131
- SMO145G0040
- SMO182G0011
- SMO270G0116

Multi-process regulation > phosphatidylinositol and inositol phosphate system > biosynthesis > phosphatidylinositol kinase activities > phosphatidylinositol 4-phosphate 5-kinase (PIP5K) (3):
SMO089G0020, SMO356G0233, SMO304G0044

Multi-process regulation > phosphatidylinositol and inositol phosphate system > biosynthesis > phosphatidylinositol kinase activities > phosphatidylinositol 3-phosphate 5-kinase (FAB1) (2):
SMO347G0323 SMO167G0091

Multi-process regulation > phosphatidylinositol and inositol phosphate system > biosynthesis > phosphatidylinositol kinase activities > phosphatidylinositol 3,5-bisphosphate biosynthesis scaffold protein (VAC14) (1):
- SMO134G0279
